Glyoxylate cycle in Actinotalea fermentans

Class: Carbohydrate metabolism. Proteins placed by automatic annotation (unreviewed entries).

Sub-pathway: (S)-malate from isocitrate
Step 2 of 2: malate synthase (EC 2.3.3.9). Genes: aceB (AFE02nite_03370, A0A511YTT2)
  glyoxylate + acetyl-CoA + H2O = (S)-malate + CoA + H(+) [RHEA:18181]
